One subsystem of EMBL GEMs Geodermatophilus saharensis DSM 45423, a genome-scale metabolic model of Geodermatophilus saharensis DSM 45423: 64 reactions and 19 genes.
The model file names no subsystems; reactions are grouped by the subsystem or pathway that their identifiers have in BiGG, VMH, KEGG or MetaCyc, so a group may be only a fragment of its pathway.

- 2-Acyl-sn-glycero-3-phosphoethanolamine (n-C12:0) + ATP + Dodecanoate (n-C12:0) => AMP + Phosphatidylethanolamine (didodecanoyl, n-C12:0) + Diphosphate in the cytosol. 2-acyl-glycerophospho-ethanolamine acyltransferase (n-C12:0), encoded by WP_089403321.1 or WP_089403999.1.
- 2-Acyl-sn-glycero-3-phosphoethanolamine (n-C14:0) + ATP + Tetradecanoate (n-C14:0) => AMP + Phosphatidylethanolamine (ditetradecanoyl, n-C14:0) + Diphosphate in the cytosol. 2-acyl-glycerophospho-ethanolamine acyltransferase (n-C14:0), encoded by WP_089403321.1 or WP_089403999.1.
- 2-Acyl-sn-glycero-3-phosphoethanolamine (n-C14:1) + ATP + Tetradecenoate (n-C14:1) => AMP + Phosphatidylethanolamine (ditetradec-7-enoyl, n-C14:1) + Diphosphate in the cytosol. 2-acyl-glycerophospho-ethanolamine acyltransferase (n-C14:1), encoded by WP_089403321.1 or WP_089403999.1.
- 2-Acyl-sn-glycero-3-phosphoethanolamine (n-C18:1) + ATP + Octadecenoate (n-C18:1) => AMP + Phosphatidylethanolamine (dioctadec-11-enoyl, n-C18:1) + Diphosphate in the cytosol. 2-acyl-glycerophospho-ethanolamine acyltransferase (n-C18:1), encoded by WP_089403321.1 or WP_089403999.1.
- 2-Acyl-sn-glycero-3-phosphoglycerol (n-C12:0) + ATP + Dodecanoate (n-C12:0) => AMP + Phosphatidylglycerol (didodecanoyl, n-C12:0) + Diphosphate in the cytosol. 2-acyl-glycerophospho-glycerol acyltransferase (n-C12:0), encoded by WP_089403321.1 or WP_089403999.1.
- 2-Acyl-sn-glycero-3-phosphoglycerol (n-C14:0) + ATP + Tetradecanoate (n-C14:0) => AMP + Phosphatidylglycerol (ditetradecanoyl, n-C14:0) + Diphosphate in the cytosol. 2-acyl-glycerophospho-glycerol acyltransferase (n-C14:0), encoded by WP_089403321.1 or WP_089403999.1.
- 2-Acyl-sn-glycero-3-phosphoglycerol (n-C14:1) + ATP + Tetradecenoate (n-C14:1) => AMP + Phosphatidylglycerol (ditetradec-7-enoyl, n-C14:1) + Diphosphate in the cytosol. 2-acyl-glycerophospho-glycerol acyltransferase (n-C14:1), encoded by WP_089403321.1 or WP_089403999.1.
- 2-Acyl-sn-glycero-3-phosphoglycerol (n-C18:1) + ATP + Octadecenoate (n-C18:1) => AMP + Phosphatidylglycerol (dioctadec-11-enoyl, n-C18:1) + Diphosphate in the cytosol. 2-acyl-glycerophospho-glycerol acyltransferase (n-C18:1), encoded by WP_089403321.1 or WP_089403999.1.
- Acetol + H+ + NADH => (R)-Propane-1,2-diol + NAD+ in the cytosol. Aldose reductase (acetol), no gene assigned.
- 1,2-Diacyl-sn-glycerol (dihexadecanoyl, n-C16:0) + ATP => ADP + H+ + 1,2-dihexadecanoyl-sn-glycerol 3-phosphate in the cytosol. Diacylglycerol kinase (n-C16:0) (EC 2.7.1.107), encoded by WP_089405153.1.
- CTP + H+ + 1,2-dihexadecanoyl-sn-glycerol 3-phosphate => CDP-1,2-dihexadecanoylglycerol + Diphosphate in the cytosol. CDP-diacylglycerol synthetase (n-C16:0) (EC 2.7.7.41), encoded by WP_089402537.1 or WP_089402559.1.
- CDP-1,2-dihexadecanoylglycerol + Glycerol 3-phosphate => CMP + H+ + Phosphatidylglycerophosphate (dihexadecanoyl, n-C16:0) in the cytosol. Phosphatidylglycerol synthase (n-C16:0) (EC 2.7.8.5), encoded by WP_089404050.1 or WP_089406333.1.
- CDP-1,2-dihexadecanoylglycerol + L-Serine => CMP + H+ + Phosphatidylserine (dihexadecanoyl, n-C16:0) in the cytosol. Phosphatidylserine syntase (n-C16:0) (EC 2.7.8.8), encoded by WP_089402361.1.
- H+ + Phosphatidylserine (dihexadecanoyl, n-C16:0) => CO2 + Phosphatidylethanolamine (dihexadecanoyl, n-C16:0) in the cytosol. Phosphatidylserine decarboxylase (n-C16:0) (EC 4.1.1.65), encoded by WP_089402362.1.
- 1,2-Diacyl-sn-glycerol (dioctadecanoyl, n-C18:0) + ATP => ADP + H+ + 1,2-dioctadecanoyl-sn-glycerol 3-phosphate in the cytosol. Diacylglycerol kinase (n-C18:0), no gene assigned.
- CTP + H+ + 1,2-dioctadecanoyl-sn-glycerol 3-phosphate => CDP-1,2-dioctadecanoylglycerol + Diphosphate in the cytosol. CDP-diacylglycerol synthetase (n-C18:0) (EC 2.7.7.41), encoded by WP_089402559.1.
- CDP-1,2-dioctadecanoylglycerol + L-Serine => CMP + H+ + Phosphatidylserine (dioctadecanoyl, n-C18:0) in the cytosol. Phosphatidylserine syntase (n-C18:0) (EC 2.7.8.8), encoded by WP_089402361.1.
- H+ + Phosphatidylserine (dioctadecanoyl, n-C18:0) => CO2 + Phosphatidylethanolamine (dioctadecanoyl, n-C18:0) in the cytosol. Phosphatidylserine decarboxylase (n-C18:0) (EC 4.1.1.65), encoded by WP_089402362.1.
- 2-Acyl-sn-glycero-3-phosphoethanolamine (n-C16:0) + H2O => Sn-Glycero-3-phosphoethanolamine + H+ + Hexadecanoate (n-C16:0) in the cytosol. Lysophospholipase L2 (2-acylglycerophosphoethanolamine, n-C16:0) (EC 3.1.1.5), encoded by WP_089403480.1.
- Sn-Glycero-3-phosphoethanolamine + H2O => Ethanolamine + Glycerol 3-phosphate + H+ in the cytosol. Glycerophosphodiester phosphodiesterase (Glycerophosphoethanolamine) (EC 3.1.4.46), encoded by WP_089402695.1 or WP_089403678.1 or WP_089404046.1 or WP_089405740.1.
- Glycerol 3-phosphate + Palmitoyl-ACP (n-C16:0ACP) => 1-hexadecanoyl-sn-glycerol 3-phosphate + Acyl carrier protein in the cytosol. Glycerol-3-phosphate acyltransferase (C16:0) (EC 2.3.1.15), encoded by WP_089403092.1.
- 1-hexadecanoyl-sn-glycerol 3-phosphate + Palmitoyl-ACP (n-C16:0ACP) => Acyl carrier protein + 1,2-dihexadecanoyl-sn-glycerol 3-phosphate in the cytosol. 1-hexadecanoyl-sn-glycerol 3-phosphate O-acyltransferase (n-C16:0) (EC 2.3.1.51), encoded by WP_089403363.1.
- Glycerol 3-phosphate + Cis-hexadec-9-enoyl-[acyl-carrier protein] (n-C16:1) => 1-hexadec-9-enoyl-sn-glycerol 3-phosphate + Acyl carrier protein in the cytosol. Glycerol-3-phosphate acyltransferase (C16:1) (EC 2.3.1.15), no gene assigned.
- 1-hexadec-9-enoyl-sn-glycerol 3-phosphate + Cis-hexadec-9-enoyl-[acyl-carrier protein] (n-C16:1) => Acyl carrier protein + 1,2-dihexadec-9-enoyl-sn-glycerol 3-phosphate in the cytosol. 1-hexadec-7-enoyl-sn-glycerol 3-phosphate O-acyltransferase (n-C16:1) (EC 2.3.1.51), no gene assigned.
- CTP + H+ + 1,2-dihexadec-9-enoyl-sn-glycerol 3-phosphate => CDP-1,2-dihexadec-9-enoylglycerol + Diphosphate in the cytosol. CDP-diacylglycerol synthetase (n-C16:1) (EC 2.7.7.41), encoded by WP_089402559.1.
- CDP-1,2-dihexadec-9-enoylglycerol + L-Serine => CMP + H+ + Phosphatidylserine (dihexadec-9-enoyl, n-C16:1) in the cytosol. Phosphatidylserine syntase (n-C16:1) (EC 2.7.8.8), encoded by WP_089402361.1.
- H+ + Phosphatidylserine (dihexadec-9-enoyl, n-C16:1) => CO2 + Phosphatidylethanolamine (dihexadec-9enoyl, n-C16:1) in the cytosol. Phosphatidylserine decarboxylase (n-C16:1) (EC 4.1.1.65), encoded by WP_089402362.1.
- Glycerol 3-phosphate + Octadecanoyl-ACP (n-C18:0ACP) => 1-octadecanoyl-sn-glycerol 3-phosphate + Acyl carrier protein in the cytosol. Glycerol-3-phosphate acyltransferase (C18:0) (EC 2.3.1.15), no gene assigned.
- 1-octadecanoyl-sn-glycerol 3-phosphate + Octadecanoyl-ACP (n-C18:0ACP) => Acyl carrier protein + 1,2-dioctadecanoyl-sn-glycerol 3-phosphate in the cytosol. 1-octadecanoyl-sn-glycerol 3-phosphate O-acyltransferase (n-C18:0) (EC 2.3.1.51), no gene assigned.
- Glycerol 3-phosphate + Cis-octadec-11-enoyl-[acyl-carrier protein] (n-C18:1) => 1-octadec-11-enoyl-sn-glycerol 3-phosphate + Acyl carrier protein in the cytosol. Glycerol-3-phosphate acyltransferase (C18:1) (EC 2.3.1.15), no gene assigned.
- 1-octadec-11-enoyl-sn-glycerol 3-phosphate + Cis-octadec-11-enoyl-[acyl-carrier protein] (n-C18:1) => Acyl carrier protein + 1,2-dioctadec-11-enoyl-sn-glycerol 3-phosphate in the cytosol. 1-octadec-7-enoyl-sn-glycerol 3-phosphate O-acyltransferase (n-C18:1) (EC 2.3.1.51), no gene assigned.
- CTP + H+ + 1,2-dioctadec-11-enoyl-sn-glycerol 3-phosphate => CDP-1,2-dioctadec-11-enoylglycerol + Diphosphate in the cytosol. CDP-diacylglycerol synthetase (n-C18:1) (EC 2.7.7.41), encoded by WP_089402559.1.
- CDP-1,2-dioctadec-11-enoylglycerol + L-Serine => CMP + H+ + Phosphatidylserine (dioctadec-11-enoyl, n-C18:1) in the cytosol. Phosphatidylserine syntase (n-C18:1) (EC 2.7.8.8), encoded by WP_089402361.1.
- H+ + Phosphatidylserine (dioctadec-11-enoyl, n-C18:1) => CO2 + Phosphatidylethanolamine (dioctadec-11-enoyl, n-C18:1) in the cytosol. Phosphatidylserine decarboxylase (n-C18:1) (EC 4.1.1.65), encoded by WP_089402362.1.
- Glycerol 3-phosphate + NAD+ <=> Dihydroxyacetone phosphate + H+ + NADH in the cytosol. Glycerol-3-phosphate dehydrogenase (NAD) (EC 1.1.1.94), encoded by WP_089402485.1 or WP_089404029.1 or WP_089405930.1.
- 2-Acyl-sn-glycero-3-phosphoethanolamine (n-C16:0) + ATP + Hexadecanoate (n-C16:0) => AMP + Phosphatidylethanolamine (dihexadecanoyl, n-C16:0) + Diphosphate in the cytosol. 2-acyl-glycerophospho-ethanolamine acyltransferase (n-C16:0) (EC 2.3.1.40), encoded by WP_089403321.1 or WP_089403999.1.
- 2-Acyl-sn-glycero-3-phosphoglycerol (n-C16:0) + ATP + Hexadecanoate (n-C16:0) => AMP + Phosphatidylglycerol (dihexadecanoyl, n-C16:0) + Diphosphate in the cytosol. 2-acyl-glycerophospho-glycerol acyltransferase (n-C16:0), encoded by WP_089403321.1 or WP_089403999.1.
- 2-Acyl-sn-glycero-3-phosphoethanolamine (n-C16:1) + H2O => Sn-Glycero-3-phosphoethanolamine + H+ + Hexadecenoate (n-C16:1) in the cytosol. Lysophospholipase L2 (2-acylglycerophosphoethanolamine, n-C16:1), no gene assigned.
- 2-Acyl-sn-glycero-3-phosphoethanolamine (n-C16:1) + ATP + Hexadecenoate (n-C16:1) => AMP + Phosphatidylethanolamine (dihexadec-9enoyl, n-C16:1) + Diphosphate in the cytosol. 2-acyl-glycerophospho-ethanolamine acyltransferase (n-C16:1), encoded by WP_089403321.1 or WP_089403999.1.
- 2-Acyl-sn-glycero-3-phosphoglycerol (n-C16:1) + ATP + Hexadecenoate (n-C16:1) => AMP + Phosphatidylglycerol (dihexadec-9-enoyl, n-C16:1) + Diphosphate in the cytosol. 2-acyl-glycerophospho-glycerol acyltransferase (n-C16:1), encoded by WP_089403321.1 or WP_089403999.1.
- 2-Acyl-sn-glycero-3-phosphoethanolamine (n-C18:0) + H2O => Sn-Glycero-3-phosphoethanolamine + H+ + Octadecanoate (n-C18:0) in the cytosol. Lysophospholipase L2 (2-acylglycerophosphoethanolamine, n-C18:0) (EC 3.1.1.5), encoded by WP_089403480.1.
- 2-Acyl-sn-glycero-3-phosphoethanolamine (n-C18:0) + ATP + Octadecanoate (n-C18:0) => AMP + Phosphatidylethanolamine (dioctadecanoyl, n-C18:0) + Diphosphate in the cytosol. 2-acyl-glycerophospho-ethanolamine acyltransferase (n-C18:0) (EC 2.3.1.40), encoded by WP_089403321.1 or WP_089403999.1.
- 2-Acyl-sn-glycero-3-phosphoglycerol (n-C18:0) + ATP + Octadecanoate (n-C18:0) => AMP + Phosphatidylglycerol (dioctadecanoyl, n-C18:0) + Diphosphate in the cytosol. 2-acyl-glycerophospho-glycerol acyltransferase (n-C18:0), encoded by WP_089403321.1 or WP_089403999.1.
- 2-Acyl-sn-glycero-3-phosphoglycerol (n-C16:0) + H2O => Glycerophosphoglycerol + H+ + Hexadecanoate (n-C16:0) in the cytosol. Lysophospholipase L2 (2-acylglycerophosphoglycerol, n-C16:0), no gene assigned.
- Glycerophosphoglycerol + H2O => Glycerol + Glycerol 3-phosphate + H+ in the cytosol. Glycerophosphodiester phosphodiesterase (Glycerophosphoglycerol) (EC 3.1.4.46), encoded by WP_089403678.1.
- H2O + 1,2-dihexadecanoyl-sn-glycerol 3-phosphate => 1,2-Diacyl-sn-glycerol (dihexadecanoyl, n-C16:0) + Phosphate in the periplasm. Phosphatidate phosphatase (periplasmic, n-C16:0) (EC 3.1.3.4), no gene assigned.
- H2O + 1,2-dioctadecanoyl-sn-glycerol 3-phosphate => 1,2-Diacyl-sn-glycerol (dioctadecanoyl, n-C18:0) + Phosphate in the periplasm. Phosphatidate phosphatase (periplasmic, n-C18:0), no gene assigned.
- H2O + Phosphatidylglycerophosphate (dihexadecanoyl, n-C16:0) => Phosphatidylglycerol (dihexadecanoyl, n-C16:0) + Phosphate in the periplasm. Phosphatidylglycerol phosphate phosphatase (periplasm, n-C16:0) (EC 3.1.3.27), no gene assigned.
- H2O + Phosphatidylglycerol (dihexadecanoyl, n-C16:0) => 2-Acyl-sn-glycero-3-phosphoglycerol (n-C16:0) + H+ + Hexadecanoate (n-C16:0) in the periplasm. Phospholipase A1 (phosphatidylglycerol, n-C16:0) (periplasm), no gene assigned.
- H2O + Phosphatidylethanolamine (didodecanoyl, n-C12:0) => 2-Acyl-sn-glycero-3-phosphoethanolamine (n-C12:0) + Dodecanoate (n-C12:0) + H+ in the periplasm. Phospholipase A1 (phosphatidylethanolamine, n-C12:0) (periplasm), no gene assigned.
- H2O + Phosphatidylethanolamine (ditetradecanoyl, n-C14:0) => 2-Acyl-sn-glycero-3-phosphoethanolamine (n-C14:0) + H+ + Tetradecanoate (n-C14:0) in the periplasm. Phospholipase A1 (phosphatidylethanolamine, n-C14:0) (periplasm), no gene assigned.
- H2O + Phosphatidylethanolamine (ditetradec-7-enoyl, n-C14:1) => 2-Acyl-sn-glycero-3-phosphoethanolamine (n-C14:1) + H+ + Tetradecenoate (n-C14:1) in the periplasm. Phospholipase A1 (phosphatidylethanolamine, n-C14:1) (periplasm), no gene assigned.
- H2O + Phosphatidylethanolamine (dihexadecanoyl, n-C16:0) => 2-Acyl-sn-glycero-3-phosphoethanolamine (n-C16:0) + H+ + Hexadecanoate (n-C16:0) in the periplasm. Phospholipase A1 (phosphatidylethanolamine, n-C16:0) (periplasm) (EC 3.1.1.32), no gene assigned.
- H2O + Phosphatidylethanolamine (dihexadec-9enoyl, n-C16:1) => 2-Acyl-sn-glycero-3-phosphoethanolamine (n-C16:1) + H+ + Hexadecenoate (n-C16:1) in the periplasm. Phospholipase A1 (phosphatidylethanolamine, n-C16:1) (periplasm), no gene assigned.
- H2O + Phosphatidylethanolamine (dioctadecanoyl, n-C18:0) => 2-Acyl-sn-glycero-3-phosphoethanolamine (n-C18:0) + H+ + Octadecanoate (n-C18:0) in the periplasm. Phospholipase A1 (phosphatidylethanolamine, n-C18:0) (periplasm) (EC 3.1.1.32), no gene assigned.
- H2O + Phosphatidylethanolamine (dioctadec-11-enoyl, n-C18:1) => 2-Acyl-sn-glycero-3-phosphoethanolamine (n-C18:1) + H+ + Octadecenoate (n-C18:1) in the periplasm. Phospholipase A1 (phosphatidylethanolamine, n-C18:1) (periplasm), no gene assigned.
- H2O + Phosphatidylglycerol (didodecanoyl, n-C12:0) => 2-Acyl-sn-glycero-3-phosphoglycerol (n-C12:0) + Dodecanoate (n-C12:0) + H+ in the periplasm. Phospholipase A1 (phosphatidylglycerol, n-C12:0) (periplasm), no gene assigned.
- H2O + Phosphatidylglycerol (ditetradecanoyl, n-C14:0) => 2-Acyl-sn-glycero-3-phosphoglycerol (n-C14:0) + H+ + Tetradecanoate (n-C14:0) in the periplasm. Phospholipase A1 (phosphatidylglycerol, n-C14:0) (periplasm), no gene assigned.
- H2O + Phosphatidylglycerol (ditetradec-7-enoyl, n-C14:1) => 2-Acyl-sn-glycero-3-phosphoglycerol (n-C14:1) + H+ + Tetradecenoate (n-C14:1) in the periplasm. Phospholipase A1 (phosphatidylglycerol, n-C14:1) (periplasm), no gene assigned.
- H2O + Phosphatidylglycerol (dihexadec-9-enoyl, n-C16:1) => 2-Acyl-sn-glycero-3-phosphoglycerol (n-C16:1) + H+ + Hexadecenoate (n-C16:1) in the periplasm. Phospholipase A1 (phosphatidylglycerol, n-C16:1) (periplasm), no gene assigned.
- H2O + Phosphatidylglycerol (dioctadecanoyl, n-C18:0) => 2-Acyl-sn-glycero-3-phosphoglycerol (n-C18:0) + H+ + Octadecanoate (n-C18:0) in the periplasm. Phospholipase A1 (phosphatidylglycerol, n-C18:0) (periplasm), no gene assigned.
- H2O + Phosphatidylglycerol (dioctadec-11-enoyl, n-C18:1) => 2-Acyl-sn-glycero-3-phosphoglycerol (n-C18:1) + H+ + Octadecenoate (n-C18:1) in the periplasm. Phospholipase A1 (phosphatidylglycerol, n-C18:1) (periplasm), no gene assigned.
- H2O + Phosphatidylethanolamine (dioctadec-11-enoyl, n-C18:1) => 1-Acyl-sn-glycero-3-phosphoethanolamine (n-C18:1) + H+ + Octadecenoate (n-C18:1) in the periplasm. Phospholipase A2 (phosphatidylethanolamine, n-C18:1) (periplasm), no gene assigned.
- 1-Acyl-sn-glycero-3-phosphoethanolamine (n-C18:1) + H2O => Sn-Glycero-3-phosphoethanolamine + H+ + Octadecenoate (n-C18:1) in the periplasm. Lysophospholipase L1 (2-acylglycerophosphoethanolamine, n-C18:1) (periplasm), no gene assigned.

Genes: WP_089403321.1, WP_089403999.1, WP_089403363.1, WP_089405153.1, WP_089402537.1, WP_089402559.1, WP_089403092.1, WP_089402485.1, WP_089404029.1, WP_089405930.1, WP_089402695.1, WP_089403678.1, WP_089404046.1, WP_089405740.1, WP_089403480.1, WP_089404050.1, WP_089406333.1, WP_089402362.1, WP_089402361.1

Subsystem: Glycerophospholipid metabolism